Coenzyme F420 biosynthesis in Desulfurococcus amylolyticus DSM 16532

Class: Cofactor biosynthesis. Proteins placed by automatic annotation (unreviewed entries).

Other members. Genes: Desfe_0510 (I3XR40)
